Formaldehyde assimilation via RuMP pathway in Macrococcus brunensis

Class: One-carbon metabolism. Proteins placed by automatic annotation (unreviewed entries).

Sub-pathway: D-fructose 6-phosphate from D-ribulose 5-phosphate and formaldehyde
Step 1 of 2: 3-hexulose-6-phosphate synthase (EC 4.1.2.43). Genes: hxlA (ERX27_08815, A0A4R6BBP6)
  D-ribulose 5-phosphate + formaldehyde = D-arabino-hex-3-ulose 6-phosphate [RHEA:25201]
